phaeogem Halopteris paniculata: NAD/NADP-NADH/NADPH cytosolic interconversion (yeast)
Organism: Halopteris paniculata
4 reactions and 11 genes.

reaction | equation | compartment | EC | gene rule | PMID
D-Glucose-6-phosphate:NADP+ 1-oxoreductase | D-glucopyranose 6-phosphate + NADP+ => 6-phospho D-glucono-1,5-lactone + NADPH + H+ | cytosol | - | (H_paniculata_contig1585_3393_1) or (H_paniculata_contig181_4376_1) or (H_paniculata_contig2840_7751_1) | -
IDH (ambiguous) | D-threo-isocitrate + NADP+ <=> 2-oxoglutarate + CO2 + NADPH | cytosol | - | H_paniculata_contig9554_17273_1 | -
ATP:NAD+ 2'-phosphotransferase | NAD+ + ATP => H+ + NADP+ + ADP | cytosol | - | (H_paniculata_contig1040_271_1) or (H_paniculata_contig2_5118_1) or (H_paniculata_contig1040_271_1 and H_paniculata_contig1707_3956_1) or (H_paniculata_contig18843_4701_1) or (H_paniculata_contig10775_490_1) or (H_paniculata_contig38645_10099_1) or (H_paniculata_contig2103_5492_1) | -
ATP:NADH 2'-phosphotransferase | NADH + ATP => ADP + H+ + NADPH | cytosol | - | H_paniculata_contig1040_271_1 | -

Genes: H_paniculata_contig1585_3393_1, H_paniculata_contig181_4376_1, H_paniculata_contig2840_7751_1, H_paniculata_contig9554_17273_1, H_paniculata_contig1040_271_1, H_paniculata_contig2_5118_1, H_paniculata_contig1707_3956_1, H_paniculata_contig18843_4701_1, H_paniculata_contig10775_490_1, H_paniculata_contig38645_10099_1, H_paniculata_contig2103_5492_1